Organism: Mycolicibacterium pulveris. Proteins placed by automatic annotation (unreviewed entries).

Member: aconitate hydratase (EC 4.2.1.3); 2-methylisocitrate dehydratase (EC 4.2.1.99). Genes: acnA (MPUL_50800, A0A7I7UR29)
  citrate = D-threo-isocitrate [RHEA:10336]
  (2S,3R)-3-hydroxybutane-1,2,3-tricarboxylate = 2-methyl-cis-aconitate + H2O [RHEA:17941]
Member: 2-methylisocitrate dehydratase (EC 4.2.1.99). Genes: leuC (MPUL_04330, A0A7I7UDG2)
  (2S,3R)-3-hydroxybutane-1,2,3-tricarboxylate = 2-methyl-cis-aconitate + H2O [RHEA:17941]

Pathway: propanoate degradation (organic acid metabolism) in Mycolicibacterium pulveris.
